Galactose metabolism in Sus scrofa
Subsystem of 9823 (GEMsforTrophicLevels), a genome-scale metabolic model of Sus scrofa. It holds 21 reactions and 29 genes.

1. HMR_4130, EC 2.7.1.6
   ATP + galactose -> ADP + alpha-D-galactose-1-phosphate + H+  (cytosol)
   Genes: GALK2 or GALK1

2. HMR_4131, EC 2.7.7.12
   glucose-1-phosphate + UDP-galactose <-> alpha-D-galactose-1-phosphate + UDP-glucose  (cytosol)
   Genes: GALT

3. HMR_8767, EC 2.7.7.12
   alpha-D-galactose-1-phosphate + H+ + UTP -> PPi + UDP-galactose  (cytosol)
   Genes: GALT

4. HMR_4128, EC 5.1.3.2
   UDP-galactose <-> UDP-glucose  (cytosol)
   Genes: GALE
   Evidence: PMID 191453, 845161

5. HMR_4132, EC 2.7.7.12
   galactose-1-phosphate + UDP-glucose -> glucose-1-phosphate + UDP-galactose  (cytosol)
   Genes: GALT
   Evidence: PMID 10993714

6. HMR_3944, EC 2.7.7.9
   glucose-1-phosphate + H+ + UTP -> PPi + UDP-glucose  (cytosol)
   Genes: UGP2
   Evidence: PMID 223665, 4433565, 4436332, 6318818, 6320876, 8612650

7. HMR_4303, EC 3.2.1.10, 3.2.1.20, 3.2.1.48
   H2O + sucrose -> fructose + glucose  (extracellular)
   Genes: GANC or SI or GAA or MGAM
   Evidence: PMID 12055199

8. HMR_4832, EC 3.2.1.23
   3-keto-beta-D-galactose + glucose <-> 3-ketolactose + H2O  (extracellular)
   Genes: (LOC100625807 or LOC100625897) and GLB1L and GLB1 and TMPPE
   Evidence: PMID 3109378

9. Lactose: (Acceptor) 3-Oxidoreductase (HMR_4831), EC 1.1.99.13
   lactose + NAD+ <-> 3-ketolactose + H+ + NADH  (extracellular)

10. HMR_4414, EC 2.7.1.6
   ATP + galactose -> ADP + galactose-1-phosphate + H+  (cytosol)
   Genes: FAM227B or GALK2 or GALK1
   Evidence: PMID 8908517

11. HMR_4415, EC 3.2.1.23, 3.2.1.108
   H2O + lactose -> galactose + glucose  (extracellular)
   Genes: (LOC100625807 or LOC100625897) and GLB1L and GLB1 and TMPPE
   Evidence: PMID 6786877

12. HMR_4416, EC 3.2.1.22, 3.2.1.23
   galactosylglycerol + H2O -> galactose + glycerol  (extracellular)
   Genes: RPL36AL or GLB1 or ENSSSCG00000035738 or GLA
   Evidence: PMID 3569296

13. HMR_7674, EC 2.4.1.22
   glucose + UDP-galactose -> H+ + lactose + UDP  (Golgi apparatus)
   Genes: LALBA or B4GALT2 or B4GALT1

14. Ketohexokinase (HMR_8761), EC 2.7.1.3
   ATP + D-tagatose -> ADP + D-tagatose-6-phosphate + H+  (cytosol)
   Genes: KHK

15. HMR_4774, EC 2.7.1.11
   CDP + H+ + tagatose-1,6-bisphosphate <-> CTP + D-tagatose-6-phosphate  (cytosol)
   Genes: PFKP or PFKM or PFKL
   Evidence: PMID 131802, 1810251, 193556, 2987258, 6091737

16. HMR_4775, EC 2.7.1.11
   D-tagatose-6-phosphate + ITP <-> H+ + IDP + tagatose-1,6-bisphosphate  (cytosol)
   Genes: PFKP or PFKM or PFKL
   Evidence: PMID 131802, 1810251

17. Fructose-Bisphosphate Aldolase (HMR_8762), EC 4.1.2.13
   D-tagatose-6-phosphate <-> DHAP + glyceraldehyde  (cytosol)
   Genes: ALDOC or ALDOA or ALDOB

18. D-Tagatose 1-Phosphate D-Glyceraldehyde-3-Phosphate-Lyase (FBA5), EC 4.1.2.13
   D-Tagatose 1-Phosphate <-> DHAP + glyceraldehyde  (cytosol)
   Genes: ALDOB
   Evidence: PMID 2996495, 6284103, 6298387

19. HMR_8764, EC 3.2.1.108
   H2O + lactose -> galactose + glucose  (lysosome)
   Genes: LOC100625807 or LOC100625897

20. HMR_8766, EC 1.1.1.21
   galactose + H+ + NADPH <-> galactitol + NADP+  (cytosol)
   Genes: AKR1B1

21. Ketohexokinase (D-Tagatose) (KHK3), EC 2.7.1.3
   ATP + D-tagatose -> ADP + H+ + D-Tagatose 1-Phosphate  (cytosol)
   Genes: KHK
   Evidence: PMID 2996495, 6284103, 6298387

Genes: UGP2, GALE, GALK2, GALK1, GALT, GANC, SI, GAA, MGAM, FAM227B, LOC100625807, LOC100625897, GLB1L, GLB1, TMPPE, RPL36AL, ENSSSCG00000035738, GLA, PFKP, PFKM, PFKL, LALBA, B4GALT2, B4GALT1, KHK, ALDOC, ALDOA, ALDOB, AKR1B1